Clusters of the STRING functional association network
Organism: Staphylococcus equorum
Each line gives the genes, then the name.

ALM55929.1, dnaX, ALM56023.1, ALM56328.1, ALM56850.1, topA, polC, recA, lexA, ALM56982.1, ALM57104.1, dnaG, ALM57201.1, ALM57246.1, ALM57289.1, nrdR, coaE, ALM57293.1, polA, ALM57305.1, leuS, ALM57465.1, dinB, ALM57570.1, topB, ALM58448.1, ALM58463.1 -> DNA replication, and SOS response
ALM56103.1, ALM56104.1, ALM56105.1, ALM56106.1, ALM56107.1, ALM56108.1, ALM56109.1, ALM58123.1, ALM58124.1, ALM58125.1, ALM58126.1, ALM58127.1, ALM58315.1, ALM58316.1, ALM58317.1, ALM58318.1, ALM58398.1, ALM58425.1, ALM58426.1, ALM58427.1, ALM58428.1, ALM58429.1, ALM58430.1, ALM58431.1, ALM58432.1, ALM58433.1, ALM58434.1 -> Mixed, incl. Protein glycosylation, and Protein of unknown function (DUF1643)
ALM56103.1, ALM56104.1, ALM56105.1, ALM56106.1, ALM56107.1, ALM56108.1, ALM56109.1, ALM58123.1, ALM58124.1, ALM58125.1, ALM58126.1, ALM58127.1, ALM58315.1, ALM58316.1, ALM58317.1, ALM58318.1, ALM58398.1, ALM58425.1, ALM58426.1, ALM58427.1, ALM58428.1, ALM58429.1 -> Mixed, incl. Protein glycosylation, and LPXTG cell wall anchor motif
ALM56103.1, ALM56104.1, ALM56105.1, ALM56106.1, ALM56107.1, ALM56108.1, ALM56109.1 -> Mixed, incl. Protein glycosylation, and Sister chromatid cohesion
ALM55929.1, dnaX, ALM56023.1, ALM56328.1, ALM56850.1, topA, polC, ALM57104.1, dnaG, ALM57201.1, ALM57246.1, ALM57305.1, leuS, ALM57465.1, ALM57570.1, topB, ALM58448.1, ALM58463.1 -> DNA replication, and RecQ zinc-binding
ALM58123.1, ALM58124.1, ALM58125.1, ALM58126.1, ALM58127.1, ALM58398.1, ALM58425.1, ALM58426.1, ALM58427.1, ALM58428.1, ALM58429.1 -> Mixed, incl. Resolvase, N terminal domain, and ABC-2 family transporter protein
ALM58398.1, ALM58425.1, ALM58426.1, ALM58427.1, ALM58428.1, ALM58429.1 -> Mixed, incl. Resolvase, N terminal domain, and DNA primase activity
ALM55929.1, ALM56328.1, ALM56850.1, topA, ALM57104.1, dnaG, ALM57246.1, leuS, ALM57570.1, topB, ALM58448.1 -> Chromosome, and Single-stranded DNA binding
ALM58123.1, ALM58124.1, ALM58125.1, ALM58126.1, ALM58127.1 -> ABC-2 family transporter protein, and Aldonate transmembrane transport
ALM55929.1, ALM56850.1, dnaG, ALM57246.1, ALM57570.1, ALM58448.1 -> Single-stranded DNA binding, and DNA helicase, DnaB-like, N-terminal
ALM58430.1, ALM58431.1, ALM58432.1, ALM58433.1, ALM58434.1 -> Mixed, incl. Protein of unknown function (DUF1643), and Staphylococcal protein of unknown function (DUF960)
ALM56091.1, ALM56092.1, ALM56133.1, ALM56134.1, ALM56135.1 -> Mixed, incl. Biotin metabolic process, and Threonine catabolic process
ALM56165.1, ALM56522.1, ALM56568.1, ALM56569.1, ALM56570.1, ALM58397.1, ALM58399.1, ALM58400.1, ALM58401.1, ALM58402.1, ALM58403.1, ALM58404.1, ALM58405.1, ALM58406.1, ALM58407.1 -> Mixed, incl. DNA strand exchange activity, and NTF2-like domain superfamily
ALM58397.1, ALM58399.1, ALM58400.1, ALM58401.1, ALM58402.1, ALM58403.1, ALM58404.1, ALM58405.1, ALM58406.1, ALM58407.1 -> Mixed, incl. Staphylococcal protein of unknown function (DUF960), and Resolvase, N terminal domain
ALM58401.1, ALM58402.1, ALM58403.1, ALM58404.1, ALM58405.1 -> Mixed, incl. Resolvase, N terminal domain, and DNA replication, synthesis of RNA primer
ALM56165.1, ALM56522.1, ALM56568.1, ALM56569.1, ALM56570.1 -> Resolvase, HTH domain, and NTF2-like domain superfamily
ALM58280.1, ALM58281.1, ALM58282.1, ALM58333.1, ALM58374.1, ALM58375.1, ALM58376.1, ALM58377.1, ALM58378.1, ALM58379.1, ALM58390.1, ALM58391.1, ALM58392.1, ALM58393.1, ALM58394.1, ALM58395.1, ALM58396.1, ALM58408.1, ALM58418.1, ALM58420.1, ALM58421.1, ALM58422.1, ALM58423.1, ALM58424.1 -> Mixed, incl. DNA restriction-modification system, and Protein of unknown function (DUF1002)
ALM58280.1, ALM58281.1, ALM58282.1, ALM58333.1, ALM58374.1, ALM58375.1, ALM58376.1, ALM58377.1, ALM58378.1, ALM58379.1, ALM58390.1, ALM58391.1, ALM58392.1, ALM58393.1, ALM58394.1, ALM58395.1, ALM58396.1, ALM58408.1 -> Mixed, incl. DNA restriction-modification system, and Calcineurin-like phosphoesterase
ALM58374.1, ALM58375.1, ALM58376.1, ALM58377.1, ALM58378.1 -> Restriction endodeoxyribonuclease activity, and Protein of unknown function (DUF1002)
ALM58333.1, ALM58390.1, ALM58394.1, ALM58395.1, ALM58396.1, ALM58408.1 -> DNA restriction-modification system, and AAA domain, putative AbiEii toxin, Type IV TA system
ALM58420.1, ALM58421.1, ALM58422.1, ALM58423.1, ALM58424.1 -> Mixed, incl. Protein of unknown function (DUF1002), and Cellular response to stimulus
ALM58380.1, ALM58381.1, ALM58382.1, ALM58383.1, ALM58384.1, ALM58385.1, ALM58386.1, ALM58387.1, ALM58388.1, ALM58389.1 -> Response to virus
ALM56328.1, topA, ALM57104.1, leuS, topB -> RecQ zinc-binding, and DNA topoisomerase, type IA
ALM58382.1, ALM58383.1, ALM58384.1, ALM58385.1, ALM58387.1 -> RAMP superfamily, and HD domain
ALM55830.1, ALM55850.1, ALM55851.1, ALM55852.1, ALM55853.1, ALM55870.1, ALM55960.1, ALM55962.1, ALM56110.1, ALM56111.1, ALM56112.1, ALM56113.1, ALM56144.1, ALM56145.1, ALM56146.1, ALM56147.1, ALM56148.1, ALM56149.1, ALM57313.1, ALM57314.1, ALM57820.1, ALM57821.1, ALM57822.1, ALM57823.1, ALM58085.1, ALM58086.1, ALM58087.1, ALM58088.1, ALM58089.1, ALM58090.1, ALM58091.1, ALM58092.1, ALM58093.1, ALM58094.1, ALM58114.1, ALM58115.1, ALM58128.1, ALM58145.1, ALM58146.1, ALM58186.1, ALM58188.1, ALM58273.1, ALM58274.1, ALM58275.1, ALM58343.1, ALM58344.1, ALM58345.1 -> Mixed, incl. Two-component system, and Prevention of phagosomal-lysosomal fusion
ALM55830.1, ALM55960.1, ALM55962.1, ALM56110.1, ALM56111.1, ALM56112.1, ALM56113.1, ALM57313.1, ALM57314.1, ALM57820.1, ALM57821.1, ALM57822.1, ALM57823.1, ALM58089.1, ALM58090.1, ALM58091.1, ALM58092.1, ALM58093.1, ALM58094.1, ALM58114.1, ALM58115.1, ALM58128.1, ALM58186.1, ALM58188.1 -> Mixed, incl. Prevention of phagosomal-lysosomal fusion, and Tyrosine metabolism
ALM55830.1, ALM55960.1, ALM55962.1, ALM56110.1, ALM56111.1, ALM56112.1, ALM56113.1, ALM57313.1, ALM57314.1, ALM58089.1, ALM58090.1, ALM58091.1, ALM58092.1, ALM58093.1, ALM58094.1, ALM58128.1, ALM58186.1, ALM58188.1 -> Mixed, incl. Tyrosine metabolism, and Prevention of phagosomal-lysosomal fusion
ALM55830.1, ALM55960.1, ALM55962.1, ALM58089.1, ALM58090.1, ALM58091.1, ALM58092.1, ALM58093.1, ALM58094.1, ALM58128.1, ALM58186.1, ALM58188.1 -> Mixed, incl. Tyrosine metabolism, and Prevention of phagosomal-lysosomal fusion
ALM58089.1, ALM58090.1, ALM58091.1, ALM58092.1, ALM58093.1 -> Tyrosine metabolism, and HI0933-like protein
ALM55830.1, ALM58094.1, ALM58128.1, ALM58186.1, ALM58188.1 -> Citrate transport, and Prevention of phagosomal-lysosomal fusion
ALM56110.1, ALM56111.1, ALM56112.1, ALM56113.1, ALM57313.1, ALM57314.1 -> Mixed, incl. Calcium ion binding, and Beta-lactamase, class-A
ALM57820.1, ALM57821.1, ALM57822.1, ALM57823.1, ALM58114.1, ALM58115.1 -> Mixed, incl. Lactate transport, and Sugar/inositol transporter
ALM55850.1, ALM55851.1, ALM55852.1, ALM55853.1, ALM55870.1, ALM56144.1, ALM56145.1, ALM56146.1, ALM56147.1, ALM56148.1, ALM56149.1, ALM58085.1, ALM58086.1, ALM58087.1, ALM58088.1, ALM58145.1, ALM58146.1, ALM58273.1, ALM58274.1, ALM58275.1, ALM58343.1, ALM58344.1, ALM58345.1 -> Mixed, incl. Two-component system, and Lactone catabolic process
ALM55850.1, ALM55851.1, ALM55852.1, ALM55853.1, ALM56144.1, ALM56145.1, ALM56146.1, ALM56147.1, ALM56148.1, ALM56149.1, ALM58085.1, ALM58086.1, ALM58087.1, ALM58343.1, ALM58344.1, ALM58345.1 -> Two-component system, and Lactone catabolic process
ALM55851.1, ALM55852.1, ALM55853.1, ALM58085.1, ALM58086.1, ALM58087.1 -> Tripartite tricarboxylate transporter TctA family, and Tripartite tricarboxylate transporter TctB family
ALM56144.1, ALM56145.1, ALM56146.1, ALM56147.1, ALM56148.1, ALM56149.1 -> Mixed, incl. Lactone catabolic process, and Response to organic substance
ALM55870.1, ALM58088.1, ALM58145.1, ALM58146.1, ALM58273.1, ALM58274.1, ALM58275.1 -> Mixed, incl. Protein of unknown function DUF488, and Transcription regulator PadR, N-terminal
dnaX, ALM56023.1, ALM57201.1, ALM57305.1, ALM58463.1 -> DNA polymerase complex
ALM55844.1, ALM55845.1, ALM55846.1, ALM55847.1, ALM55848.1, ALM56983.1, ALM56984.1, ALM56985.1, ALM56986.1, ALM56987.1, ALM57996.1, ALM57998.1, ALM57999.1, ALM58000.1, ALM58001.1, ALM58301.1, ALM58302.1, ALM58303.1 -> Mixed, incl. LysR substrate binding domain, and Aminobenzoate degradation
ALM56983.1, ALM56984.1, ALM56985.1, ALM56986.1, ALM56987.1, ALM57996.1, ALM57998.1, ALM57999.1, ALM58000.1, ALM58001.1, ALM58301.1, ALM58302.1, ALM58303.1 -> Mixed, incl. Aminobenzoate degradation, and LysR substrate binding domain
